Organism: Mus musculus
Source: Rat Genome Database disease ontology annotations
Evidence codes: ISO sequence orthology

Genes annotated directly (1):
- Kcnh1 (potassium voltage-gated channel, subfamily H (eag-related), member 1): ISO from ClinVar PMID:25741868

Disease: alexia
An agnosia that is a loss of the ability to recognize text.
Identifier: DOID:13417
Synonyms: acquired alexia; acquired dyslexia; acquired global dyslexia; acquired reading disabilities; Acquired Reading Disability; acquired spelling dyslexia
Parent terms: is a cognitive disorder; is a agnosia; is a dyslexia
